Organism: Ceratophyllum demersum
Source: MapMan bin assignment (PLAZA 5.0)

Genes assigned to this bin (4):
CDE04G2223, CDE06G1901, CDE06G1946, CDE07G0900

MapMan bin: Vesicle trafficking > endocytic trafficking > Retromer-mediated protein recycling > regulatory factor (SNX2)
Identifier: 22.4.2.3
Parent bin: Vesicle trafficking > endocytic trafficking > Retromer-mediated protein recycling
